Organism: Corynebacterium suranareeae. Proteins placed by automatic annotation (unreviewed entries).

Sub-pathway: UDP-N-acetyl-alpha-D-glucosamine from N-acetyl-alpha-D-glucosamine 1-phosphate
Step 1 of 1: UDP-N-acetylglucosamine diphosphorylase (EC 2.7.7.23); glucosamine-1-phosphate N-acetyltransferase (EC 2.3.1.157). Genes: glmU (N24_1064, A0A160PPD0)
  N-acetyl-alpha-D-glucosamine 1-phosphate + UTP + H(+) = UDP-N-acetyl-alpha-D-glucosamine + diphosphate [RHEA:13509]
  alpha-D-glucosamine 1-phosphate + acetyl-CoA = N-acetyl-alpha-D-glucosamine 1-phosphate + CoA + H(+) [RHEA:13725]

Pathway: UDP-N-acetyl-alpha-D-glucosamine biosynthesis (nucleotide-sugar biosynthesis) in Corynebacterium suranareeae.
